Organism: Catharanthus roseus
Source: CroseusCyc enzyme list, placed on PMN pathways by enzyme name (computationally predicted pathway/genome database)

Reaction steps:
1. L-cysteine + an [L-cysteine desulfurase]-L-cysteine <=> L-alanine + an [L-cysteine desulfurase]-S-sulfanyl-L-cysteine (EC 2.8.1.7)
   enzyme: L-cysteine:[protein cysteine] sulfurtransferase, encoded by CRO_123899, CRO_135934, CRO_114517, CRO_130547, CRO_130548, CRO_130555, CRO_139845

Genes (7): CRO_123899, CRO_135934, CRO_114517, CRO_130547, CRO_130548, CRO_130555, CRO_139845

Pathway name: L-alanine biosynthesis III

Identifier: PWY0-1021
Pathway class: L-alanine Biosynthesis
Evidence in the reference record: experimental

Summary (from the reference record of this pathway):
General background: The formation of alanine, one of the most abundant amino acids in plants can be synthesized in plants via two pathways; the formation of alanine from pyruvate (see L-alanine biosynthesis II) and the usage of L-cysteine as a substrate to produce L-alanine and elemental sulfur (this pathway). The enzyme catalyzing the latter, i.e. cysteine desulfurases are essential enzymes which have been found to be required in all living organisms for the synthesis of iron-sulfur (Fe-S) clusters (for review see [PMID 15951221]). Beside the formation of those Fe-S clusters the cysteine desulfurases are involved in a number of more unspecific functions through their sulfur transferase activity. Most notably is their involvement in the PWY-5354-ARA and superpathway of thiamine diphosphate biosynthesis I which constitute cofactors essential for numerous reactions in plants (e.g. [PMID 11578927] as well as their participation in photosynthetic processes About the pathway: Arabidopsis thaliana contains two cysteine desulfurases located in mitochondria and chloroplasts. The plastidic cysteine desulfurase, i.e. NFS2 (AT1G08490) has been investigated in some detail revealing the involvement of the enzyme in Fe-S cluster biosynthesis and/or Selenium metabolism [PMID 12033984] [PMID 12427997]. The mitochondrial form of cysteine desulfurase, i.e. NFS1 (AT5G65720) has been discussed as a proof for the existence of a conserved Fe/S-cluster biosynthesis in mitochondria which is probably linked to intracellular iron homeostasis [PMID 11158531]. Proteins involved in the sulfur (SUF) protein-mediated Fe-S cluster biogenesis such as AtSufE have been shown to induce both the mitochondrial and the plastidic form of cysteine desulfursase [PMID 16437155]. Silencing of the plastidic cysteine desulfurase did not influence the mitochondrial form corroborating the finding that mitochondria and chloroplasts have separate, crucial cysteine desulfurases and Fe-S cluster assembly mechanisms [PMID 17372218].
